One subsystem of AGORA2 Coprococcus eutactus ERR1022346, a genome-scale metabolic model of Coprococcus eutactus ERR1022346, version 2.01: 11 reactions and 11 genes.

1. 3-deoxy-D-arabino-heptulosonate 7-phosphate synthetase, EC 4.1.2.15
   D-Erythrose 4-phosphate + H2O + Phosphoenolpyruvate → 2-Dehydro-3-deoxy-D-arabino-heptonate 7-phosphate + phosphate  (cytosol)
   Genes: ERR1022346.contigs.RAST.CDS.2338 and unknown genes
   MetaNetX MNXR1486

2. 3-dehydroquinate synthase, EC 4.2.3.4
   2-Dehydro-3-deoxy-D-arabino-heptonate 7-phosphate → 3-Dehydroquinate + phosphate  (cytosol)
   Genes: ERR1022346.contigs.RAST.CDS.2293
   MetaNetX MNXR1594

3. 3-dehydroquinate dehydratase, irreversible, EC 4.2.1.10
   3-Dehydroquinate → 3-Dehydroshikimate + H2O  (cytosol)
   Genes: ERR1022346.contigs.RAST.CDS.1933
   MetaNetX MNXR55233

4. shikimate dehydrogenase, EC 1.1.1.25
   3-Dehydroshikimate + H+ + NADPH ⇌ NADP+ + Shikimate  (cytosol)
   Genes: ERR1022346.contigs.RAST.CDS.2659
   MetaNetX MNXR55917

5. shikimate kinase, EC 2.7.1.71
   ATP + Shikimate → ADP + H+ + Shikimate 5-phosphate  (cytosol)
   Genes: ERR1022346.contigs.RAST.CDS.869
   MetaNetX MNXR4842

6. 3-phosphoshikimate 1-carboxyvinyltransferase, EC 2.5.1.19
   Phosphoenolpyruvate + Shikimate 5-phosphate ⇌ 5-O-(1-Carboxyvinyl)-3-phosphoshikimate + phosphate  (cytosol)
   Genes: ERR1022346.contigs.RAST.CDS.2857
   MetaNetX MNXR4464

7. chorismate synthase, EC 4.2.3.5
   5-O-(1-Carboxyvinyl)-3-phosphoshikimate → chorismate + phosphate  (cytosol)
   Genes: ERR1022346.contigs.RAST.CDS.915
   MetaNetX MNXR1160

8. 4-hydroxy-2-oxopentanoate aldolase, EC 4.1.3.39
   4-Hydroxy-2-oxopentanoate → Acetaldehyde + Pyruvate  (cytosol)
   Genes: ERR1022346.contigs.RAST.CDS.518
   MetaNetX MNXR2997

9. L-arogenate:2-oxoglutarate aminotransferase, EC 2.6.1.57
   L-Arogenate + Oxaloacetate ⇌ L-aspartate + Prephenate  (cytosol)
   Genes: ERR1022346.contigs.RAST.CDS.90
   MetaNetX MNXR8691

10. prephenate dehydratase, EC 4.2.1.51
   H+ + Prephenate → CO2 + H2O + keto-phenylpyruvate  (cytosol)
   Genes: ERR1022346.contigs.RAST.CDS.791
   MetaNetX MNXR4404

11. Phenylalanine Transaminase, EC 2.6.1.1, 2.6.1.42, 2.6.1.5, 2.6.1.57, 2.6.1.58, 2.6.1.9
   2-Oxoglutarate + L-phenylalanine ⇌ L-glutamate + keto-phenylpyruvate  (cytosol)
   Genes: ERR1022346.contigs.RAST.CDS.90 or (unknown gene and ERR1022346.contigs.RAST.CDS.2539)
   Rhea 25155; KEGG R00694; MetaNetX MNXR102631

Genes: ERR1022346.contigs.RAST.CDS.915, ERR1022346.contigs.RAST.CDS.2338, ERR1022346.contigs.RAST.CDS.2293, ERR1022346.contigs.RAST.CDS.1933, ERR1022346.contigs.RAST.CDS.518, ERR1022346.contigs.RAST.CDS.90, ERR1022346.contigs.RAST.CDS.2539, ERR1022346.contigs.RAST.CDS.791, ERR1022346.contigs.RAST.CDS.2857, ERR1022346.contigs.RAST.CDS.2659, ERR1022346.contigs.RAST.CDS.869

Subsystem: Phenylalanine metabolism